Cell cycle organisation > mitosis and meiosis > sister chromatid separation > cohesin regulator complex > component SMC1/TTN8
Trifolium pratense, MapMan bin assignment (PLAZA 5.0)

Identifier: 13.3.4.1.1
Parent bin: Cell cycle organisation > mitosis and meiosis > sister chromatid separation > cohesin regulator complex

Genes assigned to this bin (2):
- TPR.G23973
- TPR.G24001
